Organism: Magnolia biondii
Source: MapMan bin assignment (PLAZA 5.0)

E2 component Ubc32 (1):
MBI19_g07231_MAGBIO

MapMan bin: Protein homeostasis > ubiquitin-proteasome system > N-degron pathways > Ac/N-degron pathway > Doa10 E3 ubiquitin ligase complex
Identifier: 19.2.1.1.1
Parent bin: Protein homeostasis > ubiquitin-proteasome system > N-degron pathways > Ac/N-degron pathway
Child terms with annotated genes: Protein homeostasis > ubiquitin-proteasome system > N-degron pathways > Ac/N-degron pathway > Doa10 E3 ubiquitin ligase complex > E2 ubiquitin-conjugating component Ubc32 (1)
